Organism: Rhodopseudomonas rhenobacensis. Proteins placed by automatic annotation (unreviewed entries).

Sub-pathway: isocitrate from oxaloacetate
Step 1 of 2: citrate synthase (unknown stereospecificity) (EC 2.3.3.16); citrate (Si)-synthase (EC 2.3.3.1). Genes: HNR60_001077 (A0A7W7Z272)
  oxaloacetate + acetyl-CoA + H2O = citrate + CoA + H(+) [RHEA:16845]
Step 2 of 2: aconitate hydratase (EC 4.2.1.3); 2-methylisocitrate dehydratase (EC 4.2.1.99). Genes: HNR60_000274 (A0A7W8DX86)
  citrate = D-threo-isocitrate [RHEA:10336]
  (2S,3R)-3-hydroxybutane-1,2,3-tricarboxylate = 2-methyl-cis-aconitate + H2O [RHEA:17941]

Sub-pathway: succinate from succinyl-CoA (ligase route)
Step 1 of 1: succinate--CoA ligase (ADP-forming) (EC 6.2.1.5); succinate--CoA ligase (GDP-forming) (EC 6.2.1.4). Genes: sucD (HNR60_000262, A0A7W7Z037)
  succinate + ATP + CoA = succinyl-CoA + ADP + phosphate [RHEA:17661]
  GTP + succinate + CoA = succinyl-CoA + GDP + phosphate [RHEA:22120]
Step 1 of 1: succinate--CoA ligase (ADP-forming) (EC 6.2.1.5); succinate--CoA ligase (GDP-forming) (EC 6.2.1.4); malate--CoA ligase (EC 6.2.1.9). Genes: sucC (HNR60_000263, A0A7W7Z034)
  succinate + ATP + CoA = succinyl-CoA + ADP + phosphate [RHEA:17661]
  GTP + succinate + CoA = succinyl-CoA + GDP + phosphate [RHEA:22120]
  (S)-malate + ATP + CoA = (S)-malyl-CoA + ADP + phosphate [RHEA:26193]

Sub-pathway: fumarate from succinate (eukaryal route)
Step 1 of 1: succinate dehydrogenase (EC 1.3.5.1). Genes: HNR60_000160 (A0A7W7YZY8), HNR60_000161 (A0A7W7Z0G0)
  a quinone + succinate = fumarate + a quinol [RHEA:40523]

Sub-pathway: (S)-malate from fumarate
Step 1 of 1: fumarate hydratase (EC 4.2.1.2). Genes: fumC (HNR60_001968, A0A7W7Z3C6)
  (S)-malate = fumarate + H2O [RHEA:12460]

Not placed at a step:
Other members. Genes: HNR60_000162 (A0A7W7Z002), HNR60_001659 (A0A7W8DYJ5)

Pathway: tricarboxylic acid cycle (carbohydrate metabolism) in Rhodopseudomonas rhenobacensis.
